EMBL GEMs Chrysiogenes arsenatis DSM 11915: TCA cycle
Organism: Chrysiogenes arsenatis DSM 11915
4 reactions and 3 genes.
The model file names no subsystems; reactions are grouped by the subsystem or pathway that their identifiers have in BiGG, VMH, KEGG or MetaCyc, so a group may be only a fragment of its pathway.

1. FRD5, EC 1.3.99.1
   Fumarate + Menaquinol 6 -> Succinate + Menaquinone 6  (cytosol)

2. 2-oxoglutarate synthase (rev), EC 1.2.7.3
   2-Oxoglutarate + CoA + H+ + Oxidized ferredoxin -> CO2 + Succinyl-CoA + Reduced ferredoxin  (cytosol)

3. Pyruvate carboxylase, EC 6.4.1.1
   ATP + Bicarbonate + Pyruvate -> ADP + H+ + Oxaloacetate + Phosphate  (cytosol)
   Genes: WP_027389054.1

4. Pyruvate dehydrogenase (dihydrolipoamide dehydrogenase) reversible, EC 1.8.1.4
   NAD+ + Dihydrolipoamide -> H+ + NADH + Lipoamide  (cytosol)
   Genes: WP_027389409.1 or WP_027389471.1